DNA damage response > homologous recombination repair (HR) > DNA resection MRE11-RAD50-NBS1 (MRN) complex
Avicennia marina, MapMan bin assignment (PLAZA 5.0)

Identifier: 14.3.3
Parent bin: DNA damage response > homologous recombination repair (HR)
Child terms with annotated genes: DNA damage response > homologous recombination repair (HR) > DNA resection MRE11-RAD50-NBS1 (MRN) complex > component MRE11 (1); DNA damage response > homologous recombination repair (HR) > DNA resection MRE11-RAD50-NBS1 (MRN) complex > component RAD50 (1); DNA damage response > homologous recombination repair (HR) > DNA resection MRE11-RAD50-NBS1 (MRN) complex > component NBS1 (1)

DNA damage response > homologous recombination repair (HR) > DNA resection MRE11-RAD50-NBS1 (MRN) complex > component MRE11 (1):
- MSTRG.5819

DNA damage response > homologous recombination repair (HR) > DNA resection MRE11-RAD50-NBS1 (MRN) complex > component RAD50 (1):
MSTRG.9796

DNA damage response > homologous recombination repair (HR) > DNA resection MRE11-RAD50-NBS1 (MRN) complex > component NBS1 (1):
MSTRG.3663
